One subsystem of ecModel_batch_improved (Yeast-Species-GEMs, ec_Tetrapisispora_phaffii_GEM), a genome-scale metabolic model of Tetrapisispora phaffii: 85 reactions and 16 genes.

1. acetyl-CoA C-acyltransferase (palmitoyl-CoA), EC 2.3.1.16
   3-oxooctadecanoyl-CoA + CoA → acetyl-CoA + palmitoyl-CoA  (peroxisome)
   Genes: G8BT80_TETPH

2. acetyl-CoA C-acyltransferase (tetracosanoyl-CoA), EC 2.3.1.16
   3-oxohexacosanoyl-CoA + CoA → acetyl-CoA + tetracosanoyl-CoA  (peroxisome)
   Genes: G8BT80_TETPH

3. acetyl-CoA C-acyltransferase (myristoyl-CoA), EC 2.3.1.16
   3-oxopalmitoyl-CoA + CoA → acetyl-CoA + myristoyl-CoA  (peroxisome)
   Genes: G8BT80_TETPH

4. acetyl-CoA C-acyltransferase (lauroyl-CoA), EC 2.3.1.16
   3-oxotetradecanoyl-CoA + CoA → acetyl-CoA + lauroyl-CoA  (peroxisome)
   Genes: G8BT80_TETPH

5. acetyl-CoA C-acyltransferase (octanoyl-CoA), EC 2.3.1.16
   3-oxodecanoyl-CoA + CoA → acetyl-CoA + octanoyl-CoA  (peroxisome)
   Genes: G8BT80_TETPH

6. acetyl-CoA C-acyltransferase (decanoyl-CoA), EC 2.3.1.16
   3-oxolauroyl-CoA + CoA → acetyl-CoA + decanoyl-CoA  (peroxisome)
   Genes: G8BT80_TETPH

7. aldehyde dehydrogenase (acetaldehyde, NADP), EC 1.2.1.4
   acetaldehyde + H2O + NADP(+) → acetate + 2 H+ + NADPH  (cytoplasm)
   Genes: G8C0X1_TETPH

8. aldehyde dehydrogenase (acetylaldehyde, NAD), EC 1.2.1.5
   acetaldehyde + H2O + NAD → acetate + 2 H+ + NADH  (mitochondrion)
   Genes: G8C0X1_TETPH

9. aldehyde dehydrogenase (acetylaldehyde, NADP), EC 1.2.1.5
   acetaldehyde + H2O + NADP(+) → acetate + 2 H+ + NADPH  (mitochondrion)
   Genes: G8C0X1_TETPH

10. aldehyde dehydrogenase (indole-3-acetaldehyde, NAD), EC 1.2.1.5
   H2O + indol-3-ylacetaldehyde + NAD → 2 H+ + indole-3-acetate + NADH  (mitochondrion)
   Genes: G8C0X1_TETPH

11. aldehyde dehydrogenase (indole-3-acetaldehyde, NADP), EC 1.2.1.4
   H2O + indol-3-ylacetaldehyde + NADP(+) → 2 H+ + indole-3-acetate + NADPH  (cytoplasm)
   Genes: G8C0X1_TETPH

12. aldehyde dehydrogenase (indole-3-acetaldehyde, NADP), EC 1.2.1.5
   H2O + indol-3-ylacetaldehyde + NADP(+) → 2 H+ + indole-3-acetate + NADPH  (mitochondrion)
   Genes: G8C0X1_TETPH

13. Aminobutyraldehyde dehydrogenase, EC 1.2.1.5
   4-aminobutanal + H2O + NAD → gamma-aminobutyrate + 2 H+ + NADH  (mitochondrion)
   Genes: G8C0X1_TETPH

14. acetyl-CoA C-acyltransferase (acetyl-CoA), EC 2.3.1.16
   CoA + acetoacetyl-CoA → 2 acetyl-CoA  (peroxisome)
   Genes: G8BT80_TETPH

15. acetyl-CoA C-acyltransferase (butanoyl-CoA), EC 2.3.1.16
   CoA + 3-oxohexanoyl-CoA → acetyl-CoA + butanoyl-CoA  (peroxisome)
   Genes: G8BT80_TETPH

16. acetyl-CoA C-acyltransferase (hexanoyl-CoA), EC 2.3.1.16
   CoA + 3-oxooctanoyl-CoA → acetyl-CoA + hexanoyl-CoA  (peroxisome)
   Genes: G8BT80_TETPH

17. acetyl-CoA C-acyltransferase (stearoyl-CoA), EC 2.3.1.16
   CoA + 3-oxoicosanoyl-CoA → acetyl-CoA + stearoyl-CoA  (peroxisome)
   Genes: G8BT80_TETPH

18. acetyl-CoA C-acyltransferase (icosanoyl-CoA), EC 2.3.1.16
   CoA + 3-oxodocosanoyl-CoA → acetyl-CoA + icosanoyl-CoA  (peroxisome)
   Genes: G8BT80_TETPH

19. acetyl-CoA C-acyltransferase (docosanoyl-CoA), EC 2.3.1.16
   CoA + 3-oxotetracosanoyl-CoA → acetyl-CoA + docosanoyl-CoA  (peroxisome)
   Genes: G8BT80_TETPH

20. acetyl-CoA C-acyltransferase (cis-tetradec-7-enoyl-CoA), EC 2.3.1.16
   CoA + 3-oxo-cis-hexadec-9-enoyl-CoA → acetyl-CoA + cis-tetradec-7-enoyl-CoA  (peroxisome)
   Genes: G8BT80_TETPH

21. acetyl-CoA C-acyltransferase (cis-dodec-5-enoyl-CoA), EC 2.3.1.16
   CoA + 3-oxo-cis-tetradec-7-enoyl-CoA → acetyl-CoA + cis-dodec-5-enoyl-CoA  (peroxisome)
   Genes: G8BT80_TETPH

22. acetyl-CoA C-acyltransferase (cis-dec-3-enoyl-CoA), EC 2.3.1.16
   CoA + 3-oxo-cis-dodec-5-enoyl-CoA → acetyl-CoA + cis-dec-3-enoyl-CoA  (peroxisome)
   Genes: G8BT80_TETPH

23. acetyl-CoA C-acyltransferase (cis-hexadec-7-enoyl-CoA), EC 2.3.1.16
   CoA + 3-oxo-cis-octadec-9-enoyl-CoA → acetyl-CoA + cis-hexadec-7-enoyl-CoA  (peroxisome)
   Genes: G8BT80_TETPH

24. acetyl-CoA C-acyltransferase (cis-tetradec-5-enoyl-CoA), EC 2.3.1.16
   CoA + 3-oxo-cis-hexadec-7-enoyl-CoA → acetyl-CoA + cis-tetradec-5-enoyl-CoA  (peroxisome)
   Genes: G8BT80_TETPH

25. acetyl-CoA C-acyltransferase (cis-dodec-3-enoyl-CoA), EC 2.3.1.16
   CoA + 3-oxo-cis-tetradec-5-enoyl-CoA → acetyl-CoA + cis-dodec-3-enoyl-CoA  (peroxisome)
   Genes: G8BT80_TETPH

26. 2-oxo-4-methyl-3-carboxypentanoate decarboxylation (arm)
   (2S)-2-isopropyl-3-oxosuccinate + H+ → pmet_r_0029  (cytoplasm)
   Genes: G8BQ96_TETPH or G8BQZ4_TETPH

27. 2-oxo-4-methyl-3-carboxypentanoate decarboxylation (No1)
   2.2474e-07 prot_G8BQ96 + pmet_r_0029 → 4-methyl-2-oxopentanoate + CO2  (cytoplasm)
   Genes: G8BQ96_TETPH

28. leucine transaminase (reversible) (arm)
   4-methyl-2-oxopentanoate + L-glutamate → pmet_r_0699_REV  (cytoplasm)
   Genes: G8BQ96_TETPH or G8BQZ4_TETPH

29. leucine transaminase (reversible) (No1)
   2.584e-07 prot_G8BQ96 + pmet_r_0699_REV → 2-oxoglutarate + L-leucine  (cytoplasm)
   Genes: G8BQ96_TETPH

30. 4-aminobutyrate transaminase, EC 2.6.1.19
   2-oxoglutarate + gamma-aminobutyrate → L-glutamate + succinic semialdehyde  (cytoplasm)
   Genes: G8BZE1_TETPH

31. isoleucine transaminase (reversible) (arm)
   (S)-3-methyl-2-oxopentanoate + L-glutamate → pmet_r_0663_REV  (cytoplasm)
   Genes: G8BQ96_TETPH or G8BQZ4_TETPH

32. isoleucine transaminase (reversible) (No1)
   2.584e-07 prot_G8BQ96 + pmet_r_0663_REV → 2-oxoglutarate + L-isoleucine  (cytoplasm)
   Genes: G8BQ96_TETPH

33. isoleucine transaminase (arm)
   2-oxoglutarate + L-isoleucine → pmet_r_0663  (cytoplasm)
   Genes: G8BQ96_TETPH or G8BQZ4_TETPH

34. isoleucine transaminase (No1)
   2.584e-07 prot_G8BQ96 + pmet_r_0663 → (S)-3-methyl-2-oxopentanoate + L-glutamate  (cytoplasm)
   Genes: G8BQ96_TETPH

35. valine transaminase (reversible) (arm)
   3-methyl-2-oxobutanoate + L-glutamate → pmet_r_1087_REV  (cytoplasm)
   Genes: G8BQ96_TETPH or G8BQZ4_TETPH

36. valine transaminase (reversible) (No1)
   2.584e-07 prot_G8BQ96 + pmet_r_1087_REV → 2-oxoglutarate + L-valine  (cytoplasm)
   Genes: G8BQ96_TETPH

37. leucine transaminase (arm)
   2-oxoglutarate + L-leucine → pmet_r_0699  (cytoplasm)
   Genes: G8BQ96_TETPH or G8BQZ4_TETPH

38. leucine transaminase (No1)
   3.0933e-07 prot_G8BQ96 + pmet_r_0699 → 4-methyl-2-oxopentanoate + L-glutamate  (cytoplasm)
   Genes: G8BQ96_TETPH

39. leucine transaminase (No2)
   3.0933e-07 prot_G8BQZ4 + pmet_r_0699 → 4-methyl-2-oxopentanoate + L-glutamate  (cytoplasm)
   Genes: G8BQZ4_TETPH

40. valine transaminase (arm)
   2-oxoglutarate + L-valine → pmet_r_1087  (cytoplasm)
   Genes: G8BQ96_TETPH or G8BQZ4_TETPH

41. valine transaminase (No1)
   2.2474e-07 prot_G8BQ96 + pmet_r_1087 → 3-methyl-2-oxobutanoate + L-glutamate  (cytoplasm)
   Genes: G8BQ96_TETPH

42. valine transaminase (No2)
   2.2474e-07 prot_G8BQZ4 + pmet_r_1087 → 3-methyl-2-oxobutanoate + L-glutamate  (cytoplasm)
   Genes: G8BQZ4_TETPH

43. valine transaminase (reversible) (No2)
   2.584e-07 prot_G8BQZ4 + pmet_r_1087_REV → 2-oxoglutarate + L-valine  (cytoplasm)
   Genes: G8BQZ4_TETPH

44. isoleucine transaminase (No2)
   2.584e-07 prot_G8BQZ4 + pmet_r_0663 → (S)-3-methyl-2-oxopentanoate + L-glutamate  (cytoplasm)
   Genes: G8BQZ4_TETPH

45. isoleucine transaminase (reversible) (No2)
   2.584e-07 prot_G8BQZ4 + pmet_r_0663_REV → 2-oxoglutarate + L-isoleucine  (cytoplasm)
   Genes: G8BQZ4_TETPH

46. leucine transaminase (reversible) (No2)
   2.584e-07 prot_G8BQZ4 + pmet_r_0699_REV → 2-oxoglutarate + L-leucine  (cytoplasm)
   Genes: G8BQZ4_TETPH

47. 2-oxo-4-methyl-3-carboxypentanoate decarboxylation (No2)
   2.2474e-07 prot_G8BQZ4 + pmet_r_0029 → 4-methyl-2-oxopentanoate + CO2  (cytoplasm)
   Genes: G8BQZ4_TETPH

48. 2-oxo-4-methyl-3-carboxypentanoate decarboxylation (arm)
   (2S)-2-isopropyl-3-oxosuccinate + H+ → pmet_r_0030  (mitochondrion)
   Genes: G8BQ96_TETPH or G8BQZ4_TETPH

49. 2-oxo-4-methyl-3-carboxypentanoate decarboxylation (No1)
   2.2474e-07 prot_G8BQ96 [cytoplasm] + pmet_r_0030 [mitochondrion] → 4-methyl-2-oxopentanoate [mitochondrion] + CO2 [mitochondrion]
   Genes: G8BQ96_TETPH

50. leucine transaminase (reversible) (arm)
   4-methyl-2-oxopentanoate + L-glutamate → pmet_r_0700_REV  (mitochondrion)
   Genes: G8BQ96_TETPH or G8BQZ4_TETPH

51. leucine transaminase (reversible) (No1)
   2.584e-07 prot_G8BQ96 [cytoplasm] + pmet_r_0700_REV [mitochondrion] → 2-oxoglutarate [mitochondrion] + L-leucine [mitochondrion]
   Genes: G8BQ96_TETPH

52. isoleucine transaminase (arm)
   2-oxoglutarate + L-isoleucine → pmet_r_0664  (mitochondrion)
   Genes: G8BQ96_TETPH or G8BQZ4_TETPH

53. isoleucine transaminase (No1)
   2.584e-07 prot_G8BQ96 [cytoplasm] + pmet_r_0664 [mitochondrion] → (S)-3-methyl-2-oxopentanoate [mitochondrion] + L-glutamate [mitochondrion]
   Genes: G8BQ96_TETPH

54. isoleucine transaminase (reversible) (arm)
   (S)-3-methyl-2-oxopentanoate + L-glutamate → pmet_r_0664_REV  (mitochondrion)
   Genes: G8BQ96_TETPH or G8BQZ4_TETPH

55. isoleucine transaminase (reversible) (No1)
   2.584e-07 prot_G8BQ96 [cytoplasm] + pmet_r_0664_REV [mitochondrion] → 2-oxoglutarate [mitochondrion] + L-isoleucine [mitochondrion]
   Genes: G8BQ96_TETPH

56. leucine transaminase (arm)
   2-oxoglutarate + L-leucine → pmet_r_0700  (mitochondrion)
   Genes: G8BQ96_TETPH or G8BQZ4_TETPH

57. leucine transaminase (No1)
   3.0933e-07 prot_G8BQ96 [cytoplasm] + pmet_r_0700 [mitochondrion] → 4-methyl-2-oxopentanoate [mitochondrion] + L-glutamate [mitochondrion]
   Genes: G8BQ96_TETPH

58. valine transaminase, mitochondiral (reversible) (arm)
   3-methyl-2-oxobutanoate + L-glutamate → pmet_r_1088_REV  (mitochondrion)
   Genes: G8BQ96_TETPH or G8BQZ4_TETPH

59. valine transaminase, mitochondiral (reversible) (No1)
   2.584e-07 prot_G8BQ96 [cytoplasm] + pmet_r_1088_REV [mitochondrion] → 2-oxoglutarate [mitochondrion] + L-valine [mitochondrion]
   Genes: G8BQ96_TETPH

60. oxoglutarate dehydrogenase (lipoamide) (No1)
   2-oxoglutarate [mitochondrion] + H+ [mitochondrion] + lipoamide [mitochondrion] + 4.2801e-07 prot_G8BS75 [cytoplasm] + 4.2801e-07 prot_G8BMV8 [cytoplasm] + 4.2801e-07 prot_G8BV36 [cytoplasm] → CO2 [mitochondrion] + S(8)-succinyldihydrolipoamide [mitochondrion]
   Genes: G8BMV8_TETPH and G8BS75_TETPH and G8BV36_TETPH

61. oxoglutarate dehydrogenase (dihydrolipoamide S-succinyltransferase) (No1)
   CoA [mitochondrion] + S(8)-succinyldihydrolipoamide [mitochondrion] + 3.0899e-07 prot_G8BS75 [cytoplasm] + 3.0899e-07 prot_G8BMV8 [cytoplasm] + 3.0899e-07 prot_G8BV36 [cytoplasm] → dihydrolipoamide [mitochondrion] + succinyl-CoA [mitochondrion]
   Genes: G8BMV8_TETPH and G8BS75_TETPH and G8BV36_TETPH

62. glycine-cleavage complex (lipoamide) (No1)
   dihydrolipoamide [mitochondrion] + NAD [mitochondrion] + 3.0899e-07 prot_G8BS75 [cytoplasm] + 3.0899e-07 prot_G8BMV8 [cytoplasm] + 3.0899e-07 prot_G8BV36 [cytoplasm] → H+ [mitochondrion] + lipoamide [mitochondrion] + NADH [mitochondrion]
   Genes: G8BMV8_TETPH and G8BS75_TETPH and G8BV36_TETPH

63. glycine-cleavage complex (lipoamide) (No1)
   H+ [mitochondrion] + L-glycine [mitochondrion] + lipoamide [mitochondrion] + 4.2801e-07 prot_G8BS75 [cytoplasm] + 4.2801e-07 prot_G8BWF0 [cytoplasm] + 4.2801e-07 prot_G8C0E8 [cytoplasm] → CO2 [mitochondrion] + S(8)-aminomethyldihydrolipoamide [mitochondrion]
   Genes: G8C0E8_TETPH and G8BS75_TETPH and G8BWF0_TETPH

64. glycine-cleavage system (lipoamide) (No1)
   S(8)-aminomethyldihydrolipoamide [mitochondrion] + THF [mitochondrion] + 3.0899e-07 prot_G8BS75 [cytoplasm] + 3.0899e-07 prot_G8BWF0 [cytoplasm] + 3.0899e-07 prot_G8C0E8 [cytoplasm] → 5,10-methylenetetrahydrofolate [mitochondrion] + ammonium [mitochondrion] + dihydrolipoamide [mitochondrion]
   Genes: G8C0E8_TETPH and G8BS75_TETPH and G8BWF0_TETPH

65. valine transaminase, mitochondiral (arm)
   2-oxoglutarate + L-valine → pmet_r_1088  (mitochondrion)
   Genes: G8BQ96_TETPH or G8BQZ4_TETPH

66. valine transaminase, mitochondiral (No1)
   2.2474e-07 prot_G8BQ96 [cytoplasm] + pmet_r_1088 [mitochondrion] → 3-methyl-2-oxobutanoate [mitochondrion] + L-glutamate [mitochondrion]
   Genes: G8BQ96_TETPH

67. valine transaminase, mitochondiral (No2)
   2.2474e-07 prot_G8BQZ4 [cytoplasm] + pmet_r_1088 [mitochondrion] → 3-methyl-2-oxobutanoate [mitochondrion] + L-glutamate [mitochondrion]
   Genes: G8BQZ4_TETPH

68. valine transaminase, mitochondiral (reversible) (No2)
   2.584e-07 prot_G8BQZ4 [cytoplasm] + pmet_r_1088_REV [mitochondrion] → 2-oxoglutarate [mitochondrion] + L-valine [mitochondrion]
   Genes: G8BQZ4_TETPH

69. leucine transaminase (No2)
   3.0933e-07 prot_G8BQZ4 [cytoplasm] + pmet_r_0700 [mitochondrion] → 4-methyl-2-oxopentanoate [mitochondrion] + L-glutamate [mitochondrion]
   Genes: G8BQZ4_TETPH

70. isoleucine transaminase (reversible) (No2)
   2.584e-07 prot_G8BQZ4 [cytoplasm] + pmet_r_0664_REV [mitochondrion] → 2-oxoglutarate [mitochondrion] + L-isoleucine [mitochondrion]
   Genes: G8BQZ4_TETPH

71. isoleucine transaminase (No2)
   2.584e-07 prot_G8BQZ4 [cytoplasm] + pmet_r_0664 [mitochondrion] → (S)-3-methyl-2-oxopentanoate [mitochondrion] + L-glutamate [mitochondrion]
   Genes: G8BQZ4_TETPH

72. leucine transaminase (reversible) (No2)
   2.584e-07 prot_G8BQZ4 [cytoplasm] + pmet_r_0700_REV [mitochondrion] → 2-oxoglutarate [mitochondrion] + L-leucine [mitochondrion]
   Genes: G8BQZ4_TETPH

73. 2-oxo-4-methyl-3-carboxypentanoate decarboxylation (No2)
   2.2474e-07 prot_G8BQZ4 [cytoplasm] + pmet_r_0030 [mitochondrion] → 4-methyl-2-oxopentanoate [mitochondrion] + CO2 [mitochondrion]
   Genes: G8BQZ4_TETPH

74. glycine cleavage system (No1)
   L-glycine [mitochondrion] + NAD [mitochondrion] + THF [mitochondrion] + 3.0899e-07 prot_G8BS75 [cytoplasm] + 3.0899e-07 prot_G8BWF0 [cytoplasm] + 3.0899e-07 prot_G8C0E8 [cytoplasm] → 5,10-methylenetetrahydrofolate [mitochondrion] + ammonium [mitochondrion] + CO2 [mitochondrion] + NADH [mitochondrion]
   Genes: G8C0E8_TETPH and G8BS75_TETPH and G8BWF0_TETPH

75. pyruvate dehydrogenase (No1)
   CoA [mitochondrion] + NAD [mitochondrion] + pyruvate [mitochondrion] + 3.9739e-06 prot_G8BS75 [cytoplasm] + 3.9739e-06 prot_G8BMZ4 [cytoplasm] + 3.9739e-06 prot_G8BNS1 [cytoplasm] + 3.9739e-06 prot_G8BPK6 [cytoplasm] + 3.9739e-06 prot_G8BV44 [cytoplasm] → acetyl-CoA [mitochondrion] + CO2 [mitochondrion] + NADH [mitochondrion]
   Genes: G8BPK6_TETPH and G8BMZ4_TETPH and G8BS75_TETPH and G8BNS1_TETPH and G8BV44_TETPH

76. acetyl-CoA C-acetyltransferase, EC 2.3.1.9
   2 acetyl-CoA → acetoacetyl-CoA + CoA  (mitochondrion)
   Genes: G8BRG0_TETPH

77. acetyl-CoA C-acetyltransferase (reversible), EC 2.3.1.9
   acetoacetyl-CoA + CoA → 2 acetyl-CoA  (mitochondrion)
   Genes: G8BRG0_TETPH

78. hydroxymethylglutaryl CoA synthase (No1)
   acetoacetyl-CoA [mitochondrion] + acetyl-CoA [mitochondrion] + H2O [mitochondrion] + 0.0041646 prot_G8BQX2 [cytoplasm] → 3-hydroxy-3-methylglutaryl-CoA [mitochondrion] + CoA [mitochondrion] + H+ [mitochondrion]
   Genes: G8BQX2_TETPH

79. tetrahydrofolate aminomethyltransferase (No1)
   5,10-methenyl-THF [mitochondrion] + H2O [mitochondrion] + 3.0899e-07 prot_G8BS75 [cytoplasm] + 3.0899e-07 prot_G8BWF0 [cytoplasm] + 3.0899e-07 prot_G8C0E8 [cytoplasm] → 5-formyltetrahydrofolic acid [mitochondrion] + H+ [mitochondrion]
   Genes: G8C0E8_TETPH and G8BS75_TETPH and G8BWF0_TETPH

80. acetyl-CoA C-acetyltransferase, EC 2.3.1.9
   2 acetyl-CoA → acetoacetyl-CoA + CoA  (cytoplasm)
   Genes: G8BRG0_TETPH

81. acetyl-CoA C-acetyltransferase (reversible), EC 2.3.1.9
   acetoacetyl-CoA + CoA → 2 acetyl-CoA  (cytoplasm)
   Genes: G8BRG0_TETPH

82. hydroxymethylglutaryl CoA synthase (No1)
   acetoacetyl-CoA + acetyl-CoA + H2O + 0.0041646 prot_G8BQX2 → 3-hydroxy-3-methylglutaryl-CoA + CoA + H+  (cytoplasm)
   Genes: G8BQX2_TETPH

83. glycine-cleavage complex (lipoylprotein) (No1)
   H+ [mitochondrion] + L-glycine [mitochondrion] + lipoylprotein [mitochondrion] + 3.0899e-07 prot_G8BS75 [cytoplasm] + 3.0899e-07 prot_G8BWF0 [cytoplasm] + 3.0899e-07 prot_G8C0E8 [cytoplasm] → CO2 [mitochondrion] + S(8)-aminomethyldihydrolipoylprotein [mitochondrion]
   Genes: G8C0E8_TETPH and G8BS75_TETPH and G8BWF0_TETPH

84. glycine-cleavage complex (lipoylprotein) (No1)
   S(8)-aminomethyldihydrolipoylprotein [mitochondrion] + THF [mitochondrion] + 3.0899e-07 prot_G8BS75 [cytoplasm] + 3.0899e-07 prot_G8BWF0 [cytoplasm] + 3.0899e-07 prot_G8C0E8 [cytoplasm] → 5,10-methylenetetrahydrofolate [mitochondrion] + ammonium [mitochondrion] + dihydrolipoylprotein [mitochondrion]
   Genes: G8C0E8_TETPH and G8BS75_TETPH and G8BWF0_TETPH

85. glycine-cleavage complex (lipoylprotein) (No1)
   dihydrolipoylprotein [mitochondrion] + NAD [mitochondrion] + 3.0899e-07 prot_G8BS75 [cytoplasm] + 3.0899e-07 prot_G8BWF0 [cytoplasm] + 3.0899e-07 prot_G8C0E8 [cytoplasm] → H+ [mitochondrion] + lipoylprotein [mitochondrion] + NADH [mitochondrion]
   Genes: G8C0E8_TETPH and G8BS75_TETPH and G8BWF0_TETPH

Genes: G8BZE1_TETPH, G8BT80_TETPH, G8BRG0_TETPH, G8C0X1_TETPH, G8BQ96_TETPH, G8BQZ4_TETPH, G8C0E8_TETPH, G8BS75_TETPH, G8BWF0_TETPH, G8BMV8_TETPH, G8BV36_TETPH, G8BQX2_TETPH, G8BPK6_TETPH, G8BMZ4_TETPH, G8BNS1_TETPH, G8BV44_TETPH

Subsystem: Valine, leucine and isoleucine degradation